Menaquinone biosynthesis in Gloeomargarita lithophora Alchichica-D10

Genome GCF_001870225.1 (Cyanobacteriota); 4 of 12 orthologous groups present.

- MenH, 2-succinyl-6-hydroxy-2,4-cyclohexadiene-1-carboxylate synthase (COG0596; EC 4.2.99.20): GlitD10_RS00375 (WP_071453127.1, 283 aa), GlitD10_RS01105 (WP_071453253.1, 299 aa), GlitD10_RS05270 (WP_071453960.1, 292 aa), GlitD10_RS06420 (WP_071454165.1, 410 aa), GlitD10_RS08090 (WP_071454452.1, 291 aa)
  5-enolpyruvoyl-6-hydroxy-2-succinyl-cyclohex-3-ene-1-carboxylate = (1R,6R)-6-hydroxy-2-succinyl-cyclohexa-2,4-diene-1-carboxylate + pyruvate
- FadM, 1,4-dihydroxy-2-naphthoyl-CoA hydrolase (COG0824; EC 3.1.2.28): GlitD10_RS13600 (WP_084111818.1, 134 aa)
  1,4-dihydroxy-2-naphthoyl-CoA + H2O = 1,4-dihydroxy-2-naphthoate + CoA + H(+)
- MenA, 1,4-dihydroxy-2-naphthoate polyprenyltransferase (COG1575; EC 2.5.1.74): GlitD10_RS11750 (WP_071455083.1, 300 aa)
  an all-trans-polyprenyl diphosphate + 1,4-dihydroxy-2-naphthoate + H(+) = a 2-demethylmenaquinol + CO2 + diphosphate
- MtnN, Futalosine hydrolase (COG0775; EC 3.2.2.26): GlitD10_RS10165 (WP_157776227.1, 241 aa)
  futalosine + H2O = dehypoxanthine futalosine + hypoxanthine
Not found in this genome: MenF (COG1169), MenD (COG1165), MenC (COG1441), MenE/FadK (COG0318), MenB (COG0447), MqnA (COG1427), Add (COG1816), MqnD (COG2107)
